External stimuli response > salinity > SOS (Salt Overly Sensitive) signalling pathway > regulatory factor (SOS5)
Gossypium hirsutum, MapMan bin assignment (PLAZA 5.0)

Identifier: 26.6.1.4
Parent bin: External stimuli response > salinity > SOS (Salt Overly Sensitive) signalling pathway

Genes assigned to this bin (3):
- Gohir.D07G102600
- Gohir.A07G098300
- Gohir.D03G125900
